A KEGG organism pathway
Organism: Marisediminicola antarctica (Prokaryotes > Bacteria > Actinomycetota > Marisediminicola)
The steps and any description are KEGG's general ones. This genome's genes are matched to them by orthology.

[Genes]
BHD05_10515: anthranilate synthase component I [K01657; EC 4.1.3.27]
BHD05_11660: 3-deoxy-7-phosphoheptulonate synthase [K01626; EC 2.5.1.54]
BHD05_02650: ABC transporter substrate-binding protein [K02055]
BHD05_06590: ABC transporter substrate-binding protein [K02055]
BHD05_11115: spermidine/putrescine ABC transporter substrate-binding protein [K02055]
BHD05_02660: ABC transporter permease [K02053]
BHD05_06600: ABC transporter permease [K02053]
BHD05_11105: spermidine/putrescine ABC transporter permease [K02053]
BHD05_02655: ABC transporter [K02054]
BHD05_06595: ABC transporter permease [K02054]
BHD05_11110: spermidine/putrescine ABC transporter permease [K02054]
BHD05_02665: hypothetical protein [K02052]
BHD05_06605: spermidine/putrescine ABC transporter ATP-binding protein [K02052]
BHD05_11120: spermidine/putrescine ABC transporter ATP-binding protein [K02052]
BHD05_04395: branched chain amino acid ABC transporter substrate-binding protein [K01999]
BHD05_04900: hypothetical protein [K01999]
BHD05_04400: ABC transporter permease [K01997]
BHD05_04920: hypothetical protein [K01997]
BHD05_04405: branched-chain amino acid ABC transporter permease [K01998]
BHD05_04915: branched-chain amino acid ABC transporter permease [K01998]
BHD05_04410: ABC transporter ATP-binding protein [K01995]
BHD05_04910: ABC transporter ATP-binding protein [K01995]
BHD05_04415: ABC transporter ATP-binding protein [K01996]
BHD05_04905: ABC transporter ATP-binding protein [K01996]
BHD05_07090: hypothetical protein [K20276]
BHD05_02675: long-chain fatty acid--CoA ligase [K01897; EC 6.2.1.3]
BHD05_03120: long-chain fatty acid--CoA ligase [K01897; EC 6.2.1.3]
BHD05_05950: long-chain fatty acid--CoA ligase [K01897; EC 6.2.1.3]
BHD05_11675: long-chain fatty acid--CoA ligase [K01897; EC 6.2.1.3]
BHD05_12360: long-chain-fatty-acid--CoA ligase [K01897; EC 6.2.1.3]
BHD05_01385: cyclic nucleotide-binding protein [K10914]
BHD05_00260: riboflavin biosynthesis protein RibD [K11752; EC 3.5.4.26, 1.1.1.193]
BHD05_05505: hypothetical protein [K09936]
BHD05_06800: ABC transporter substrate-binding protein [K15580]
BHD05_06805: ABC transporter permease [K15581]
BHD05_06810: peptide ABC transporter permease [K15582]
BHD05_06815: ABC transporter ATP-binding protein [K10823]
BHD05_08925: peptide ABC transporter substrate-binding protein [K02035]
BHD05_09470: peptide ABC transporter substrate-binding protein [K02035]
BHD05_08930: ABC transporter permease [K02033]
BHD05_09475: peptide ABC transporter permease [K02033]
BHD05_08935: peptide ABC transporter permease [K02034]
BHD05_09480: peptide ABC transporter permease [K02034]
BHD05_06835: glutathione ABC transporter ATP-binding protein [K02031]
BHD05_08940: ABC transporter ATP-binding protein [K02031]
BHD05_09485: glutathione ABC transporter ATP-binding protein [K02031]
BHD05_01920: membrane protein insertase YidC [K03217]
BHD05_00720: preprotein translocase subunit SecE [K03073]
BHD05_10655: preprotein translocase subunit SecG [K03075]
BHD05_04740: preprotein translocase subunit SecY [K03076]
BHD05_10280: hypothetical protein [K03210]
BHD05_15225: preprotein translocase subunit SecA [K03070; EC 7.4.2.8]
BHD05_14525: signal recognition particle-docking protein FtsY [K03110]
BHD05_14505: signal recognition particle protein [K03106; EC 3.6.5.4]

The pathway described above: Quorum sensing - Marisediminicola antarctica
KEGG pathway mant02024
Class: Cellular Processes > Cellular community - prokaryotes
